Organism: Malus domestica
Source: MapMan bin assignment (PLAZA 5.0)

Genes assigned to this bin (4):
MD02G1060500 MD06G1239500 MD14G1245500 MD15G1194000

MapMan bin: Protein modification > glycosylation > N-linked glycosylation > oligosaccharyl transferase (OST) complex > component STT3
Identifier: 18.1.1.5.7
Parent bin: Protein modification > glycosylation > N-linked glycosylation > oligosaccharyl transferase (OST) complex
